Organism: Streptomyces tsukubensis NRRL18488. Proteins placed by automatic annotation (unreviewed entries).

Member: glycine hydroxymethyltransferase (EC 2.1.2.1). Genes: glyA (STSU_012815, I2N4R4), glyA (STSU_010245, I2N6A7), glyA (STSU_009385, I2N6N5)
  (6R)-5,10-methylene-5,6,7,8-tetrahydrofolate + glycine + H2O = (6S)-5,6,7,8-tetrahydrofolate + L-serine [RHEA:15481]
Member: methylenetetrahydrofolate reductase (NADH) (EC 1.5.1.54); methylenetetrahydrofolate reductase [NAD(P)H] (EC 1.5.1.20). Genes: metF (STSU_026710, I2MWW4)
  (6S)-5-methyl-5,6,7,8-tetrahydrofolate + NAD(+) = (6R)-5,10-methylene-5,6,7,8-tetrahydrofolate + NADH + H(+) [RHEA:19821]
Member: methylenetetrahydrofolate dehydrogenase (NADP(+)) (EC 1.5.1.5); methenyltetrahydrofolate cyclohydrolase (EC 3.5.4.9). Genes: folD (STSU_012855, I2N4R2)
  (6R)-5,10-methylene-5,6,7,8-tetrahydrofolate + NADP(+) = (6R)-5,10-methenyltetrahydrofolate + NADPH [RHEA:22812]
  (6R)-5,10-methenyltetrahydrofolate + H2O = (6R)-10-formyltetrahydrofolate + H(+) [RHEA:23700]

Pathway: tetrahydrofolate interconversion (one-carbon metabolism) in Streptomyces tsukubensis NRRL18488.
